Organism: Carpinus fangiana
Source: MapMan bin assignment (PLAZA 5.0)

Genes assigned to this bin (1):
- Cfa023907

MapMan bin: Cellular respiration > oxidative phosphorylation > NADH dehydrogenase complex > non-core modules > component NduFS6
Identifier: 2.4.1.4.5
Parent bin: Cellular respiration > oxidative phosphorylation > NADH dehydrogenase complex > non-core modules
